Arginine and proline metabolism in Syntrophaceticus schinkii Sp3
Subsystem of EMBL GEMs Syntrophaceticus schinkii Sp3, a genome-scale metabolic model of Syntrophaceticus schinkii Sp3. It holds 29 reactions and 20 genes.
The model file names no subsystems; reactions are grouped by the subsystem or pathway that their identifiers have in BiGG, VMH, KEGG or MetaCyc, so a group may be only a fragment of its pathway.

1. Acetylornithine deacetylase (ACODA), EC 3.5.1.16
   N2-Acetyl-L-ornithine + H2O → Acetate + Ornithine  (cytosol)
   Genes: WP_052835568.1

2. Ornithine carbamoyltransferase (OCBT), EC 2.1.3.3
   Carbamoyl phosphate + Ornithine ⇌ L-Citrulline + H+ + Phosphate  (cytosol)
   Genes: WP_044665982.1 or WP_044665984.1

3. Ornithine cyclodeaminase (ORNCD), EC 4.3.1.12
   Ornithine → Ammonium + L-Proline  (cytosol)
   Genes: WP_044665062.1

4. Ornithine Decarboxylase (ORNDC), EC 4.1.1.17
   H+ + Ornithine → CO2 + Putrescine  (cytosol)
   Genes: WP_044663776.1

5. Putrescine Transaminase (PTRCTA), EC 2.6.1.82
   2-Oxoglutarate + Putrescine → 4-Aminobutanal + L-Glutamate  (cytosol)
   Genes: WP_044665623.1

6. Aminobutyraldehyde dehydrogenase (ABUTD), EC 1.2.1.3
   4-Aminobutanal + H2O + NAD+ → 4-Aminobutanoate + 2 H+ + NADH  (cytosol)
   Genes: WP_044665208.1

7. 4-aminobutyrate transaminase (ABTA), EC 2.6.1.19
   4-Aminobutanoate + 2-Oxoglutarate → L-Glutamate + Succinic semialdehyde  (cytosol)
   Genes: WP_044664037.1

8. N-acetylglutamate synthase (ACGS), EC 2.3.1.1
   Acetyl-CoA + L-Glutamate → N-Acetyl-L-glutamate + CoA + H+  (cytosol)
   Genes: WP_044665978.1

9. Acetylglutamate kinase (ACGK), EC 2.7.2.8
   N-Acetyl-L-glutamate + ATP → N-Acetyl-L-glutamyl 5-phosphate + ADP  (cytosol)
   Genes: WP_044665979.1

10. N-acetyl-g-glutamyl-phosphate reductase (AGPR), EC 1.2.1.38
   N-Acetyl-L-glutamate 5-semialdehyde + NADP+ + Phosphate ⇌ N-Acetyl-L-glutamyl 5-phosphate + H+ + NADPH  (cytosol)

11. Acetylornithine transaminase (ACOTA), EC 2.6.1.11
   N2-Acetyl-L-ornithine + 2-Oxoglutarate ⇌ N-Acetyl-L-glutamate 5-semialdehyde + L-Glutamate  (cytosol)
   Genes: WP_044665981.1

12. N-acetylornithine deacetylase (NACODA)
   N-Acetyl-L-glutamate 5-semialdehyde + H2O → Acetate + L-Glutamate 5-semialdehyde  (cytosol)
   Genes: WP_052835568.1

13. L-glutamate 5-semialdehyde dehydratase (spontaneous) (G5SADs)
   L-Glutamate 5-semialdehyde → 1-Pyrroline-5-carboxylate + H+ + H2O  (cytosol)
   Genes: none (spontaneous)

14. Pyrroline-5-carboxylate reductase (P5CR), EC 1.5.1.2
   1-Pyrroline-5-carboxylate + 2 H+ + NADPH → NADP+ + L-Proline  (cytosol)
   Genes: WP_044663850.1

15. Pyrroline-5-carboxylate reductase(nadh) (P5CRx), EC 1.5.99.8
   1-Pyrroline-5-carboxylate + 2 H+ + NADH → NAD+ + L-Proline  (cytosol)
   Genes: WP_044663850.1

16. Glutamate 5-kinase (GLU5K), EC 2.7.2.11
   ATP + L-Glutamate → ADP + L-Glutamate 5-phosphate  (cytosol)
   Genes: WP_044664498.1

17. Glutamate-5-semialdehyde dehydrogenase (G5SD), EC 1.2.1.41
   L-Glutamate 5-phosphate + H+ + NADPH → L-Glutamate 5-semialdehyde + NADP+ + Phosphate  (cytosol)
   Genes: WP_044664497.1

18. 2-keto-4-methylthiobutyrate transamination (UNK3), EC 2.6.1.5, 2.6.1.57
   L-Glutamate + 2-keto-4-methylthiobutyrate → 2-Oxoglutarate + L-Methionine  (cytosol)

19. Ornithine transaminase (ORNTA), EC 2.6.1.13
   2-Oxoglutarate + Ornithine → L-Glutamate + L-Glutamate 5-semialdehyde  (cytosol)
   Genes: WP_044665623.1

20. Succinate-semialdehyde dehydrogenase (NAD) (SSALx), EC 1.2.1.24
   H2O + NAD+ + Succinic semialdehyde → 2 H+ + NADH + Succinate  (cytosol)
   Genes: WP_044665208.1

21. Succinate-semialdehyde dehydrogenase (NADP) (SSALy), EC 1.2.1.79
   H2O + NADP+ + Succinic semialdehyde → 2 H+ + NADPH + Succinate  (cytosol)
   Genes: WP_044665208.1

22. Spermidine synthase (SPMS), EC 2.5.1.16
   S-Adenosylmethioninamine + Putrescine → 5-Methylthioadenosine + H+ + Spermidine  (cytosol)
   Genes: WP_044666171.1

23. 5  methylthioadenosine phosphorylase (MTAP), EC 2.4.2.28
   5-Methylthioadenosine + Phosphate → Adenine + 5-Methylthio-5-deoxy-D-ribose 1-phosphate  (cytosol)
   Genes: WP_044664609.1

24. 5-methylthioribose-1-phosphate isomerase (MTRI), EC 5.3.1.23
   5-Methylthio-5-deoxy-D-ribose 1-phosphate ⇌ 5-Methylthio-5-deoxy-D-ribulose 1-phosphate  (cytosol)
   Genes: WP_044664608.1

25. 5-Methylthio-5-deoxy-D-ribulose 1-phosphate dehydratase (MDRPD), EC 4.2.1.109
   5-Methylthio-5-deoxy-D-ribulose 1-phosphate → H2O + 2,3-diketo-5-methylthio-1-phosphopentane  (cytosol)

26. Adenosylmethionine decarboxylase (ADMDC), EC 4.1.1.50
   S-Adenosyl-L-methionine + H+ → S-Adenosylmethioninamine + CO2  (cytosol)
   Genes: WP_044665117.1

27. Arginine decarboxylase (ARGDC), EC 4.1.1.19
   L-Arginine + H+ → Agmatine + CO2  (cytosol)
   Genes: WP_044663776.1 or WP_044664972.1

28. Agmatinase (AGMT), EC 3.5.3.11
   Agmatine + H2O → Putrescine + Urea  (cytosol)
   Genes: WP_044666188.1

29. 5-methylthioribose kinase (MTRK), EC 2.7.1.100
   5-Methylthio-D-ribose + ATP → ADP + H+ + 5-Methylthio-5-deoxy-D-ribose 1-phosphate  (cytosol)